MapMan bin: RNA processing > RNA 3'-end processing > mRNA polyadenylation
Species: Lotus japonicus
Database: MapMan bin assignment (PLAZA 5.0)
Identifier: 16.3.1
Parent bin: RNA processing > RNA 3'-end processing
Child terms with annotated genes: RNA processing > RNA 3'-end processing > mRNA polyadenylation > poly(A) RNA polymerase activity (10); RNA processing > RNA 3'-end processing > mRNA polyadenylation > Cleavage and Polyadenylation Specificity Factor (CPSF) complex (13); RNA processing > RNA 3'-end processing > mRNA polyadenylation > Cleavage Stimulatory Factor (CstF) complex (4); RNA processing > RNA 3'-end processing > mRNA polyadenylation > Cleavage Factor I (CF-Im) complex (4); RNA processing > RNA 3'-end processing > mRNA polyadenylation > Cleavage Factor II (CF-IIm) complex (5)

RNA processing > RNA 3'-end processing > mRNA polyadenylation > poly(A) RNA polymerase activity (10):
Lj1g0014753, Lj2g0027473, Lj4g0008763, Lj6g0003299, Lj4g0012561, Lj5g0011415, Lj4g0024044, Lj4g0018329, Lj3g0003693, Lj4g0023301

RNA processing > RNA 3'-end processing > mRNA polyadenylation > Cleavage and Polyadenylation Specificity Factor (CPSF) complex (13):
Lj1g0014242 Lj1g0024990 Lj2g0001335 Lj2g0009645 Lj2g0014184 Lj2g0019958 Lj3g0009832 Lj3g0018542 Lj4g0017155 Lj5g0002389 Lj6g0003051 Lj6g0014440 Lj6g0022686

RNA processing > RNA 3'-end processing > mRNA polyadenylation > Cleavage Stimulatory Factor (CstF) complex (4):
Lj4g0022250, Lj5g0009681, Lj1g0027663, Lj2g0018835

RNA processing > RNA 3'-end processing > mRNA polyadenylation > Cleavage Factor I (CF-Im) complex (4):
- Lj5g0026018
- Lj6g0021060
- Lj6g0021071
- Lj6g0025765

RNA processing > RNA 3'-end processing > mRNA polyadenylation > Cleavage Factor II (CF-IIm) complex (5):
Lj1g0009790 Lj1g0019790 Lj1g0023296 Lj5g0010112 Lj5g0024745
